A KEGG organism pathway
Organism: Sylvia atricapilla (blackcap) (Eukaryotes > Animals > Birds > Passeriformes)
Genes are placed on KEGG's reference pathway by orthology. The organism may not use every step.
Only part of this genome's gene assignments is listed here.

Reactions
  L-Tyrosine => L-Tyrosyl-tRNA(Tyr). ATP + L-Tyrosine + tRNA(Tyr) <=> AMP + Diphosphate + L-Tyrosyl-tRNA(Tyr) (R02918, EC 6.1.1.1). Catalysed by tyrosyl-tRNA synthetase: YARS2 (136361088), YARS1 (136371318).
  L-Alanine => L-Alanyl-tRNA. ATP + L-Alanine + tRNA(Ala) <=> AMP + Diphosphate + L-Alanyl-tRNA (R03038, EC 6.1.1.7). Catalysed by alanyl-tRNA synthetase: AARS2 (136359402), AARS1 (136366556).
  L-Arginine => L-Arginyl-tRNA(Arg). ATP + L-Arginine + tRNA(Arg) <=> AMP + Diphosphate + L-Arginyl-tRNA(Arg) (R03646, EC 6.1.1.19). Catalysed by arginyl-tRNA synthetase: RARS2 (136358935), RARS1 (136367392).
  L-Asparagine => L-Asparaginyl-tRNA(Asn). ATP + L-Asparagine + tRNA(Asn) <=> AMP + Diphosphate + L-Asparaginyl-tRNA(Asn) (R03648, EC 6.1.1.22). Catalysed by asparaginyl-tRNA synthetase: NARS1 (136374022), NARS2 (136375634).
  L-Asparaginyl-tRNA(Asn) => L-Aspartyl-tRNA(Asn). L-Asparaginyl-tRNA(Asn) + L-Glutamate + Orthophosphate + ADP <=> L-Aspartyl-tRNA(Asn) + L-Glutamine + ATP + H2O (R04212, EC 6.3.5.6). Catalysed by aspartyl-tRNA(Asn)/glutamyl-tRNA(Gln) amidotransferase subunit A: QRSL1 (136358982); aspartyl-tRNA(Asn)/glutamyl-tRNA(Gln) amidotransferase subunit B: GATB (136360457); aspartyl-tRNA(Asn)/glutamyl-tRNA(Gln) amidotransferase subunit C: GATC (136368859).
  L-Cysteine => L-Cysteinyl-tRNA(Cys). ATP + L-Cysteine + tRNA(Cys) <=> AMP + Diphosphate + L-Cysteinyl-tRNA(Cys) (R03650, EC 6.1.1.16). Catalysed by cysteinyl-tRNA synthetase: CARS2 (136358022), CARS1 (136362412).
  L-Glutamine => Glutaminyl-tRNA. ATP + L-Glutamine + tRNA(Gln) <=> AMP + Diphosphate + Glutaminyl-tRNA (R03652, EC 6.1.1.18). Catalysed by glutaminyl-tRNA synthetase: QARS1 (136366188).
  Glutaminyl-tRNA => L-Glutamyl-tRNA(Gln). Glutaminyl-tRNA + L-Glutamate + Orthophosphate + ADP <=> L-Glutamyl-tRNA(Gln) + L-Glutamine + ATP + H2O (R03905, EC 6.3.5.7). Catalysed by aspartyl-tRNA(Asn)/glutamyl-tRNA(Gln) amidotransferase subunit A: QRSL1; aspartyl-tRNA(Asn)/glutamyl-tRNA(Gln) amidotransferase subunit B: GATB; aspartyl-tRNA(Asn)/glutamyl-tRNA(Gln) amidotransferase subunit C: GATC.
  Glycine => Glycyl-tRNA(Gly). ATP + Glycine + tRNA(Gly) <=> AMP + Diphosphate + Glycyl-tRNA(Gly) (R03654, EC 6.1.1.14). Catalysed by glycyl-tRNA synthetase: GARS1 (136357979).
  L-Histidine => L-Histidyl-tRNA(His). ATP + L-Histidine + tRNA(His) <=> AMP + Diphosphate + L-Histidyl-tRNA(His) (R03655, EC 6.1.1.21). Catalysed by histidyl-tRNA synthetase: 136367363, 136367364.
  L-Isoleucine => L-Isoleucyl-tRNA(Ile). ATP + L-Isoleucine + tRNA(Ile) <=> AMP + Diphosphate + L-Isoleucyl-tRNA(Ile) (R03656, EC 6.1.1.5). Catalysed by isoleucyl-tRNA synthetase: IARS2 (136359521), IARS1 (136366081).
  L-Leucine => L-Leucyl-tRNA. ATP + L-Leucine + tRNA(Leu) <=> AMP + Diphosphate + L-Leucyl-tRNA (R03657, EC 6.1.1.4). Catalysed by leucyl-tRNA synthetase: LARS2 (136362720), LARS1 (136367657).
  L-Lysine => L-Lysyl-tRNA. ATP + L-Lysine + tRNA(Lys) <=> AMP + Diphosphate + L-Lysyl-tRNA (R03658, EC 6.1.1.6). Catalysed by lysyl-tRNA synthetase, class II: KARS1 (136366356).
  L-Methionine => L-Methionyl-tRNA. ATP + L-Methionine + tRNA(Met) <=> AMP + Diphosphate + L-Methionyl-tRNA (R03659, EC 6.1.1.10). Catalysed by methionyl-tRNA synthetase: MARS2 (136370434), MARS1 (136372833).
  L-Methionyl-tRNA + 10-Formyltetrahydrofolate <=> Tetrahydrofolate + N-Formylmethionyl-tRNA (R03940, EC 2.1.2.9). Catalysed by methionyl-tRNA formyltransferase: MTFMT (136366925).
  L-Phenylalanine => L-Phenylalanyl-tRNA(Phe). ATP + L-Phenylalanine + tRNA(Phe) <=> AMP + Diphosphate + L-Phenylalanyl-tRNA(Phe) (R03660, EC 6.1.1.20). Catalysed by phenylalanyl-tRNA synthetase alpha chain: FARS2 (136364925); phenylalanyl-tRNA synthetase beta chain: FARSB (136365634).
  L-Proline => L-Prolyl-tRNA(Pro). ATP + L-Proline + tRNA(Pro) <=> AMP + Diphosphate + L-Prolyl-tRNA(Pro) (R03661, EC 6.1.1.15). Catalysed by prolyl-tRNA synthetase: PARS2 (136365113); bifunctional glutamyl/prolyl-tRNA synthetase: EPRS1 (136359519).
  L-Serine => L-Seryl-tRNA(Ser). ATP + L-Serine + tRNA(Ser) <=> AMP + Diphosphate + L-Seryl-tRNA(Ser) (R03662, EC 6.1.1.11). Catalysed by seryl-tRNA synthetase: SARS1 (136371627).
  L-Threonine => L-Threonyl-tRNA(Thr). ATP + L-Threonine + tRNA(Thr) <=> AMP + Diphosphate + L-Threonyl-tRNA(Thr) (R03663, EC 6.1.1.3). Catalysed by threonyl-tRNA synthetase: TARS3 (136367123), TARS2 (136372961), TARS1 (136374312).
  L-Tryptophan => L-Tryptophanyl-tRNA(Trp). ATP + L-Tryptophan + tRNA(Trp) <=> AMP + Diphosphate + L-Tryptophanyl-tRNA(Trp) (R03664, EC 6.1.1.2). Catalysed by tryptophanyl-tRNA synthetase: WARS1 (136362924), WARS2 (136375584).
  L-Aspartate => L-Aspartyl-tRNA(Asp). tRNA(Asp) + L-Aspartate + ATP <=> L-Aspartyl-tRNA(Asp) + Diphosphate + AMP (R05577, EC 6.1.1.12). Catalysed by aspartyl-tRNA synthetase: DARS2 (136364741); aspartyl-tRNA synthetase: DARS1 (136363711).
  L-Glutamate => L-Glutamyl-tRNA(Glu). tRNA(Glu) + L-Glutamate + ATP <=> L-Glutamyl-tRNA(Glu) + Diphosphate + AMP (R05578, EC 6.1.1.17). Catalysed by glutamyl-tRNA synthetase: EARS2 (136368033); bifunctional glutamyl/prolyl-tRNA synthetase: EPRS1.
  L-Serine => L-Seryl-tRNA(Sec). ATP + L-Serine + tRNA(Sec) <=> AMP + Diphosphate + L-Seryl-tRNA(Sec) (R08218, EC 6.1.1.11). Catalysed by seryl-tRNA synthetase: SARS1.
  L-Seryl-tRNA(Sec) => O-Phosphoseryl-tRNA(Sec). L-Seryl-tRNA(Sec) + ATP <=> O-Phosphoseryl-tRNA(Sec) + ADP (R08223, EC 2.7.1.164). Catalysed by O-phosphoseryl-tRNA(Sec) kinase: PSTK (136363967).
  O-Phosphoseryl-tRNA(Sec) => L-Selenocysteinyl-tRNA(Sec). O-Phosphoseryl-tRNA(Sec) + Selenophosphoric acid + H2O <=> L-Selenocysteinyl-tRNA(Sec) + 2 Orthophosphate (R08224, EC 2.9.1.2). Catalysed by O-phospho-L-seryl-tRNASec:L-selenocysteinyl-tRNA synthase: SEPSECS (136360148).

Other genes on the map
  tRNA-Asn (5846216): tRNA Asn [K14220]
  tRNA-Asp (5846190): tRNA Asp [K14221]
  tRNA-Cys (5846189): tRNA Cys [K14222]
  tRNA-Gln (5846187): tRNA Gln [K14223]
  tRNA-Glu (5846201): tRNA Glu [K14224]
  tRNA-His (5846196): tRNA His [K14226]
  tRNA-Ile (5846217): tRNA Ile [K14227]
  tRNA-Pro (5846188): tRNA Pro [K14232]
  tRNA-Trp (5846206): tRNA Trp [K14235]
  tRNA-Tyr (5846207): tRNA Tyr [K14236]

This pathway is Aminoacyl-tRNA biosynthesis - Sylvia atricapilla (blackcap).
KEGG pathway sati00970
Class: Genetic Information Processing > Translation
